A KEGG organism pathway
Organism: Dactylosporangium roseum (Prokaryotes > Bacteria > Actinomycetota > Dactylosporangium)
Genes are placed on KEGG's reference pathway by orthology. The organism may not use every step.

[Reaction sequence 1]
Step 1: L-Methionine => S-Adenosyl-L-methionine. Orthophosphate + Diphosphate + S-Adenosyl-L-methionine <=> ATP + L-Methionine + H2O (R00177, EC 2.5.1.6). Catalysed by S-adenosylmethionine synthetase: metK (Drose_27660).
Step 2: S-Adenosyl-L-methionine => S-Adenosyl-L-homocysteine. S-Adenosyl-L-methionine + DNA cytosine <=> S-Adenosyl-L-homocysteine + 5-Methylcytosine in DNA (R04858, EC 2.1.1.37). Catalysed by DNA (cytosine-5)-methyltransferase 1: Drose_01535.
Step 3: S-Adenosyl-L-homocysteine => L-Homocysteine. S-Adenosyl-L-homocysteine + H2O <=> Adenosine + L-Homocysteine (R00192, EC 3.13.2.1). Catalysed by adenosylhomocysteinase: Drose_20270, Drose_33025.
Step 4: L-Serine + L-Homocysteine => L-Cystathionine. L-Serine + L-Homocysteine <=> L-Cystathionine + H2O (R01290, EC 4.2.1.22). Catalysed by cystathionine beta-synthase: Drose_33445.

[Reaction sequence 2 (genes listed for only part of it)]
Step 1: L-Aspartate => 4-Phospho-L-aspartate. ATP + L-Aspartate <=> ADP + 4-Phospho-L-aspartate (R00480, EC 2.7.2.4). Catalysed by aspartate kinase: Drose_35560.
Step 2: 4-Phospho-L-aspartate => L-Aspartate 4-semialdehyde. L-Aspartate 4-semialdehyde + Orthophosphate + NADP+ <=> 4-Phospho-L-aspartate + NADPH + H+ (R02291, EC 1.2.1.11). Catalysed by aspartate-semialdehyde dehydrogenase: Drose_29870, Drose_35555.
Step 3: L-Aspartate 4-semialdehyde <=> L-Homoserine. L-Homoserine + NAD+ <=> L-Aspartate 4-semialdehyde + NADH + H+ (R01773, EC 1.1.1.3). Catalysed by homoserine dehydrogenase: Drose_07030. Alternatively: L-Homoserine + NADP+ <=> L-Aspartate 4-semialdehyde + NADPH + H+ (R01775, EC 1.1.1.3). Catalysed by homoserine dehydrogenase: Drose_07030.
Step 4: L-Homoserine <=> O-Succinyl-L-homoserine. Reaction R01777. No gene is listed for this step.
Step 5: O-Succinyl-L-homoserine => L-Cystathionine. O-Succinyl-L-homoserine + L-Cysteine <=> L-Cystathionine + Succinate (R03260, EC 2.5.1.48). Catalysed by cystathionine gamma-synthase: Drose_33360.
Step 6: From the product of step 3: L-Homoserine => O-Phospho-L-homoserine. ATP + L-Homoserine <=> ADP + O-Phospho-L-homoserine (R01771, EC 2.7.1.39). Catalysed by homoserine kinase: Drose_07055.
Step 7: O-Phospho-L-homoserine => L-Cystathionine. Reaction R13363. No gene is listed for this step.
Step 8: L-Cystathionine => L-Homocysteine. Reaction R01286. No gene is listed for this step.
Step 9: L-Homocysteine => L-Methionine. 5-Methyltetrahydrofolate + L-Homocysteine <=> Tetrahydrofolate + L-Methionine (R00946, EC 2.1.1.13). Catalysed by 5-methyltetrahydrofolate--homocysteine methyltransferase: metH (Drose_17250). Alternatively: 5-Methyltetrahydropteroyltri-L-glutamate + L-Homocysteine <=> Tetrahydropteroyltri-L-glutamate + L-Methionine (R04405, EC 2.1.1.14). Catalysed by 5-methyltetrahydropteroyltriglutamate--homocysteine methyltransferase: metE (Drose_09825).

[Further reactions]
* S-Adenosylmethioninamine => 5'-Methylthioadenosine. S-Adenosylmethioninamine + Putrescine <=> 5'-Methylthioadenosine + Spermidine (R01920, EC 2.5.1.16). Catalysed by spermidine synthase: Drose_18140.
* 5'-Methylthioadenosine => S-Methyl-5-thio-D-ribose 1-phosphate. 5'-Methylthioadenosine + Orthophosphate <=> Adenine + S-Methyl-5-thio-D-ribose 1-phosphate (R01402, EC 2.4.2.28). Catalysed by 5'-methylthioadenosine phosphorylase: Drose_32790.
* S-Methyl-5-thio-D-ribose 1-phosphate <=> S-Methyl-5-thio-D-ribulose 1-phosphate (R04420, EC 5.3.1.23). Catalysed by methylthioribose-1-phosphate isomerase: mtnA (Drose_35685).
* L-Cystathionine <=> L-Cysteine. L-Cystathionine + H2O <=> L-Cysteine + Ammonia + 2-Oxobutanoate (R01001, EC 4.4.1.1). Catalysed by cystathionine gamma-lyase: Drose_20495, Drose_07855.
* O-Acetyl-L-homoserine => L-Homocysteine. O-Acetyl-L-homoserine + Thiosulfate + Thioredoxin + H+ <=> L-Homocysteine + Sulfite + Thioredoxin disulfide + Acetate (R02026). Catalysed by cystathionine gamma-synthase: Drose_33360.
* O-Acetyl-L-homoserine => L-Cystathionine. O-Acetyl-L-homoserine + L-Cysteine <=> L-Cystathionine + Acetate (R03217, EC 2.5.1.48). Catalysed by cystathionine gamma-synthase: Drose_33360.
* O-Succinyl-L-homoserine => 2-Oxobutanoate. O-Succinyl-L-homoserine + H2O <=> 2-Oxobutanoate + Succinate + Ammonia (R00999, EC 2.5.1.48). Catalysed by cystathionine gamma-synthase: Drose_33360.
* 2-Oxobutanoate <=> (S)-2-Aminobutanoate. (S)-2-Aminobutanoate + 2-Oxoglutarate <=> 2-Oxobutanoate + L-Glutamate (R10991, EC 2.6.1.42). Catalysed by branched-chain amino acid aminotransferase: Drose_35315, Drose_07695.
* (S)-2-Aminobutanoate => gamma-L-Glutamyl-L-2-aminobutyrate. ATP + L-Glutamate + (S)-2-Aminobutanoate <=> ADP + Orthophosphate + gamma-L-Glutamyl-L-2-aminobutyrate (R10993, EC 6.3.2.2). Catalysed by glutamate---cysteine ligase: Drose_20410, egtA (Drose_22725).
* O-Succinyl-L-homoserine => L-Homocysteine. O-Succinyl-L-homoserine + Hydrogen sulfide <=> L-Homocysteine + Succinate (R01288, EC 2.5.1.48). Catalysed by cystathionine gamma-synthase: Drose_33360.
* L-Cysteine <=> Pyruvate. L-Cysteine + H2O <=> Hydrogen sulfide + Pyruvate + Ammonia (R00782, EC 4.4.1.1). Catalysed by cystathionine gamma-lyase: Drose_20495, Drose_07855.
* 3-Sulfino-L-alanine => 3-Sulfinylpyruvate. 3-Sulfino-L-alanine + 2-Oxoglutarate <=> 3-Sulfinylpyruvate + L-Glutamate (R02619, EC 2.6.1.1). Catalysed by aspartate aminotransferase: Drose_24850.
* Mercaptopyruvate => Pyruvate. Mercaptopyruvate + Thioredoxin <=> Hydrogen sulfide + Pyruvate + Thioredoxin disulfide (R03105, EC 2.8.1.2). Catalysed by thiosulfate/3-mercaptopyruvate sulfurtransferase: Drose_00110, Drose_02915, Drose_08755.
* L-Cysteine <=> Mercaptopyruvate. L-Cysteine + 2-Oxoglutarate <=> Mercaptopyruvate + Glutamate (R00896, EC 2.6.1.1). Catalysed by aspartate aminotransferase: Drose_24850.
* L-Cysteate <=> 3-Sulfopyruvate. L-Cysteate + 2-Oxoglutarate <=> 3-Sulfopyruvate + L-Glutamate (R02433, EC 2.6.1.1). Catalysed by aspartate aminotransferase: Drose_24850.
* D-Cysteine => Pyruvate. D-Cysteine + H2O <=> Hydrogen sulfide + Ammonia + Pyruvate (R01874, EC 4.4.1.15). Catalysed by D-cysteine desulfhydrase: Drose_21180.
* L-Cystine => Thiocysteine. L-Cystine + H2O <=> Pyruvate + Ammonia + Thiocysteine (R02408, EC 4.4.1.1). Catalysed by cystathionine gamma-lyase: Drose_20495, Drose_07855.
* L-Serine => Dehydroalanine. L-Serine <=> Dehydroalanine + H2O (R00590, EC 4.3.1.17). Catalysed by L-serine dehydratase: Drose_24075.
* O-Phospho-L-serine <=> 3-Phosphonooxypyruvate. O-Phospho-L-serine + 2-Oxoglutarate <=> 3-Phosphonooxypyruvate + L-Glutamate (R04173, EC 2.6.1.52). Catalysed by phosphoserine aminotransferase: Drose_35450.
* 3-Phosphonooxypyruvate <=> 3-Phospho-D-glycerate. 3-Phospho-D-glycerate + NAD+ <=> 3-Phosphonooxypyruvate + NADH + H+ (R01513, EC 1.1.1.95). Catalysed by D-3-phosphoglycerate dehydrogenase / 2-oxoglutarate reductase: serA (Drose_18195), Drose_23500, serA (Drose_07685).
* (2R)-3-Sulfolactate <=> 3-Sulfopyruvate. (2R)-3-Sulfolactate + NAD+ <=> 3-Sulfopyruvate + NADH + H+ (R07136, EC 1.1.1.37). Catalysed by malate dehydrogenase: Drose_20345.

[Compounds on the reference map, across all species]
S-Adenosyl-L-methionine; S-Adenosyl-L-homocysteine; Pyruvate; L-Alanine; L-Aspartate; Glutathione; Sulfate; L-Serine; L-Methionine; Sulfite; L-Cysteine; 2-Oxobutanoate; L-Homocysteine; 5'-Methylthioadenosine; 3-Phospho-D-glycerate; L-Homoserine; Hydrogen sulfide; Methanethiol; L-Aspartate 4-semialdehyde; L-Cystine; L-Cysteate; 3-Sulfino-L-alanine; D-Cysteine; Mercaptopyruvate; O-Acetyl-L-serine; O-Phospho-L-serine; O-Acetyl-L-homoserine; O-Phospho-L-homoserine; O-Succinyl-L-homoserine; S-Adenosylmethioninamine; 4-Methylthio-2-oxobutanoic acid; 1-Aminocyclopropane-1-carboxylate; L-Homocystine; Thiocysteine; Dehydroalanine; L-Cystathionine; (S)-2-Aminobutanoate; L-Methionine S-oxide; 4-Phospho-L-aspartate; 5-Methylthio-D-ribose; N-Formylmethionine; 3-Phosphonooxypyruvate; S-Inosyl-L-homocysteine; S-Ribosyl-L-homocysteine; S-Methyl-5-thio-D-ribose 1-phosphate; S-Methyl-5-thio-D-ribulose 1-phosphate; Nicotianamine; Aminoacyl-L-methionine; S-Glutathionyl-L-cysteine; 3-Sulfinylpyruvate; 3-Sulfopyruvate; 3-Mercaptolactate; S-Sulfo-L-cysteine; Ethylene; 3-(Methylthio)propanoate; Sulfur dioxide; 1-Deoxy-D-xylulose 5-phosphate; HSO3-; (S)-3-Sulfolactate; (2R)-3-Sulfolactate; 1,2-Dihydroxy-5-(methylthio)pent-1-en-3-one; 2,3-Diketo-5-methylthiopentyl-1-phosphate; 2-Hydroxy-3-keto-5-methylthiopentenyl-1-phosphate; N-Acyl-L-homoserine lactone; 5'-S-Methyl-5'-thioinosine; gamma-L-Glutamyl-L-2-aminobutyrate; Ophthalmate; S-Methyl-1-thio-D-xylulose 5-phosphate

Name of this pathway: Cysteine and methionine metabolism - Dactylosporangium roseum
KEGG pathway dros00270
Class: Metabolism > Amino acid metabolism

Cysteine and methionine are sulfur-containing amino acids. Cysteine is synthesized from serine through different pathways in different organism groups. In bacteria and plants, cysteine is converted from serine (via acetylserine) by transfer of hydrogen sulfide. In animals, methionine-derived homocysteine is used as sulfur source and its condensation product with serine (cystathionine) is converted to cysteine. Cysteine is metabolized to pyruvate in multiple routes. Methionine is an essential amino acid, which animals cannot synthesize. In bacteria and plants, methionine is synthesized from aspartate. S-Adenosylmethionine (SAM), synthesized from methionine and ATP, is a methyl group donor in many important transfer reactions including DNA methylation for regulation of gene expression. SAM may also be used to regenerate methionine in the methionine salvage pathway.

[Modules complete in this genome]
* Methionine degradation (M00035)
* Cysteine biosynthesis, homocysteine + serine => cysteine (M00338)

[Related pathways]
* Glycolysis / Gluconeogenesis; Alanine, aspartate and glutamate metabolism; Glycine, serine and threonine metabolism; Valine, leucine and isoleucine biosynthesis; Taurine and hypotaurine metabolism; Glutathione metabolism; Pyruvate metabolism; Propanoate metabolism; Pantothenate and CoA biosynthesis; Terpenoid backbone biosynthesis; Sulfur metabolism
